MapMan bin: Chromatin organisation > nucleosome remodeling > SWI/SNF chromatin remodeling complexes > core modules > component SWP73
Species: Spirodela polyrhiza
Database: MapMan bin assignment (PLAZA 5.0)
Identifier: 12.4.1.1.3
Parent bin: Chromatin organisation > nucleosome remodeling > SWI/SNF chromatin remodeling complexes > core modules

Genes assigned to this bin (1):
- Spipo4G0051800
